# IgSF CAM signaling - Cyprinus carpio (common carp) (part 1 of 2)
KEGG pathway ccar04517
Organism: Cyprinus carpio (common carp) (Eukaryotes > Animals > Fishes > Cypriniformes)
Projected from a reference pathway through KEGG orthologs, so not all of it need apply to this organism.

[Interactions and regulation (reference wiring, genes placed by orthology)]
* ank2a/109056497 [ANK3] binds sptbn5 group (sptbn5, sptbn4a, sptan1, 109064217 [SPTBN1_4_5], 109054846 [SPTAN]).
* ptk2aa/109092806 [PTK2]/109092941 [PTK2] activates fyna group (fyna, fynb, src, 109050311 [FYN], 109107917 [FYN]).
* fyna group activates rhoaa group (rhoaa, rhoac, rhoab, 109054274 [RHOA], 109059285 [RHOA], 109063278 [RHOA], 109069765 [RHOA], 109073368 [RHOA], 109082310 [RHOA], 109090675 [RHOA], 109092196 [RHOA], 109095610 [RHOA], 109098426 [RHOA]).
* f11r.2 group (f11r.2, 109090613 [F11R], 109090614 [F11R], 109090616 [F11R], 109101449 [F11R]) binds f11r.2 group.
* f11r.2 group activates 109050046 [AF6], 109080673 [RAPGEF6] group (109080673 [RAPGEF6], 109049617 [RAPGEF2], 109063458 [RAPGEF2], 109072264 [RAPGEF2], 109077190 [RAPGEF2]), the complex of pard3aa group (pard3aa, pard3ab, 109070279 [PARD3], 109083514 [PARD3]) + pard6ga group (pard6ga, pard6b, 109053408 [PARD6], 109054619 [PARD6], 109078126 [PARD6], 109078265 [PARD6], 109108362 [PARD6], 109108674 [PARD6]) + prkci and tjp1a group (tjp1a, tjp1b, 109073005 [TJP1], 109112881 [TJP1], 109060867 [TJP2], 109092245 [TJP2], 109094839 [TJP2], 109107960 [TJP2]).
* 109080673 [RAPGEF6] group activates rap1b group (rap1b, 109078070 [RAP1A], 109094421 [RAP1A], 109095097 [RAP1A], 109103832 [RAP1A], 109067672 [RAP1B]).
* 109050046 [AF6] activates rap1b group.
* 109096435 [NTN1] binds 109045542 [UNC5]/109080976 [UNC5].
* 109045542 [UNC5]/109080976 [UNC5] activates ptpn11a/109045050 [PTPN11]/109097251 [PTPN11].
* src activates 109045542 [UNC5]/109080976 [UNC5] by phosphorylation.
* ptk2aa/109092806 [PTK2]/109092941 [PTK2] activates 109045542 [UNC5]/109080976 [UNC5] by phosphorylation.
* 109059537 [NCK1] activates cdc42l2 group (cdc42l2, cdc42, cdc42l, 109048662 [CDC42], 109051932 [CDC42], 109104877 [CDC42], 109105325 [CDC42]) and 109053980 [RAC1] group (109053980 [RAC1], 109060494 [RAC1], 109078082 [RAC1], 109091836 [RAC1], 109105108 [RAC1]).
* pak1/109098722 [PAK1] activates cdc42l2 group and 109053980 [RAC1] group.
* plcg1 group (plcg1, plcg2, 109066470 [PLCG1], 109057498 [PLCG2]) activates D-myo-Inositol 1,4,5-trisphosphate.
* itgb3b group (itgb3b, 109048350 [ITGA5], 109065256 [ITGA5], 109054657 [ITGB3], 109099440 [ITGB3], 109113681 [ITGB3]) binds f11r.2 group.
* itgb2 group (itgb2, 109080644 [ITGAL], 109082665 [ITGAL], 109107520 [ITGAL], 109045415 [ITGB2], 109066440 [ITGB2]) binds f11r.2 group.
* jam2a group (jam2a, 109050834 [JAM2], 109056412 [JAM2], 109076899 [JAM2]) binds jam2a group.
* jam2a group activates the complex of pard3aa group + pard6ga group + prkci and tjp1a group.
* itga4 group (itga4, itgb1a, 109063057 [ITGA4], 109058165 [ITGB1], 109075519 [ITGB1]) binds jam2a group.
* l1camb group (l1camb, 109048159 [L1CAM], 109064079 [L1CAM], 109071354 [L1CAM]) binds l1camb group.
* l1camb group activates kdr/109058092 [KDR], fgfr1b group (fgfr1b, fgfr1a, 109057908 [FGFR1], 109060897 [FGFR1], 109108459 [FGFR1]), nrp1a group (nrp1a, 109068615 [NRP1], 109072467 [NRP1], 109075516 [NRP1], 109108960 [NRP1], 109111007 [NRP1]) and ank2a/109056497 [ANK3].
* cntn1b group (cntn1b, cntn1a, cntn2, 109058842 [CNTN1], 109067107 [CNTN1]) binds l1camb group.
* slit1a group (slit1a, slit1b, 109046835 [SLIT1], 109101276 [SLIT1]) binds robo1 group (robo1, robo2, 109085858 [ROBO1], 109111957 [ROBO2]).
* robo1 group activates srgap3 group (srgap3, srgap1b, 109062901 [SRGAP], 109068848 [SRGAP], 109083865 [SRGAP], 109087963 [SRGAP], 109088167 [SRGAP], 109093413 [SRGAP], 109109209 [SRGAP], 109110177 [SRGAP]) and abl1.
* robo1 group inhibits akt2 group (akt2, akt3a, akt2l, 109058889 [AKT], 109059197 [AKT], 109064384 [AKT], 109066531 [AKT], 109073518 [AKT], 109087888 [AKT], 109100905 [AKT], 109106773 [AKT], 109107413 [AKT]).
* abl1 inhibits ctnnb1 group (ctnnb1, 109046849 [CTNNB1], 109052384 [CTNNB1], 109082426 [CTNNB1]) by phosphorylation.
* ctnnb1 group binds zmp:0000000625/109097612 [CDH2]/109097614 [CDH2].
* srgap3 group inhibits cdc42l2 group and rhoaa group.
* akt2 group inhibits gsk3ba/gsk3bb/109096584 [GSK3B] by phosphorylation.
* gsk3ba/gsk3bb/109096584 [GSK3B] inhibits ctnnb1 group by phosphorylation.
* 109087598 [ROBO3] activates robo1 group.
* igsf5a/igsf5b/109056631 [JAM4] binds igsf5a/igsf5b/109056631 [JAM4].
* igsf5a/igsf5b/109056631 [JAM4] activates 109108296 [AIP3].
* 109052271 [CXADR] binds 109052271 [CXADR].
* 109052271 [CXADR] activates tjp1b group (tjp1a, tjp1b, 109073005 [TJP1], 109112881 [TJP1]), 109045585 [MPDZ] group (109045585 [MPDZ], 109046239 [MPDZ], 109054884 [MPDZ], si:dkey-92j12.5), 109108296 [AIP3] and 109080673 [RAPGEF6].
* 109108296 [AIP3] activates rap1b group.
* 109080673 [RAPGEF6] activates rap1b group.
* The complex of 109050861 [CNTNAP1]/109057531 [CNTNAP1] + cntn1a group (cntn1b, cntn1a, 109058842 [CNTN1], 109067107 [CNTN1]) binds nfasca/nfascb/109064958 [NFASC].
* nfasca/nfascb/109064958 [NFASC] activates ank2a/109056497 [ANK3] and scn8aa/109061925 [SCN8A]/109100162 [SCN8A].
* robo2/109111957 [ROBO2] inhibits 109059537 [NCK1].
* robo2/109111957 [ROBO2] activates srgap3 group.
* srgap3 group inhibits the complex of myh11a group (myh11a, 109062338 [MYH9s], 109062378 [MYH9s], 109079137 [MYH9s]) + myl12.1 group (myl12.1, myl9a, myl6, 109057136 [MYL12], 109110091 [MYL12], 109110107 [MYL12], 109053403 [MYL9], 109053407 [MYL9], 109076571 [MYL9], 122137619 [MYL9], zgc:153867, 109064108 [MYL6], 109078450 [MYL6]).
* 109059537 [NCK1] activates the complex of wasla group (wasla, 109094885 [WASL], 109046942 [WASL], 109052902 [WASL], 109077058 [WASL]) + pak6b group (pak6b, pak1, pak2b, pak5, 109103776 [PAK4], 109103781 [PAK4], 109076124 [PAK6], 109082798 [PAK6], 109098722 [PAK1], 109105131 [PAK2], 109078806 [PAK3]).
* The complex of wasla group + pak6b group activates actb1 group (actb1, actb2, 109051881 [ACTB_G1], 109056718 [ACTB_G1]).
* nphs1/109112085 [NPHS1] activates 109059537 [NCK1].
* 109064780 [ESAM] binds 109064780 [ESAM].
* 109064780 [ESAM] activates 109108296 [AIP3].
* 109054785 [ASAM] binds 109054785 [ASAM].
* 109054785 [ASAM] activates tjp1b group.
* cntn1a group binds cntn1a group.
* cntn1a group activates epb41l2/epb41l3b and fynb group (fyna, fynb, 109050311 [FYN], 109107917 [FYN]).
* epb41l2/epb41l3b binds sptan1/109054846 [SPTAN].
* nfasca/nfascb/109064958 [NFASC] binds cntn1a group.
* l1camb group binds cntn1a group.
* ptprz1b/ptprz1a/109045659 [PTPRZ] binds cntn1a group.
* cntn2 binds cntn2.
* cntn2 activates epb41l2/epb41l3b, kcna1b group (kcna1b, kcna4, 109051203 [KCNA1], 109060934 [KCNA1], 109087288 [KCNA1], 109113092 [KCNA2], 122137966 [KCNA4], 109066583 [KCNA6], 109066588 [KCNA6], 122142436 [KCNA6]) and lyn/109067019 [LYN].
* 109050861 [CNTNAP1]/109057531 [CNTNAP1] activates cntn1a group.
* The complex of robo1/109085858 [ROBO1] + 109098040 [ROBO4] activates 109045542 [UNC5]/109080976 [UNC5], cdc42l2 group, pxna/109095202 [PXN] and 109082046 [GIT1]/109088451 [GIT1].
* 109045542 [UNC5]/109080976 [UNC5] inhibits kdr/109058092 [KDR].
* 109082046 [GIT1]/109088451 [GIT1] inhibits arf6b group (arf6b, 109060779 [ARF6], 109068560 [ARF6], 109069300 [ARF6], 109069333 [ARF6]).
* arf6b group activates 109053980 [RAC1] group.
* pxna/109095202 [PXN] inhibits arf6b group.
* cdc42l2 group activates baiap2b group (baiap2b, 109073870 [BAIAP2], zgc:158689, 109094087 [BAIAP2], 109111275 [BAIAP2]).
* baiap2b group indirectly activates actb1 group.
* ptprfb group (ptprfb, ptprsa, 109056765 [PTPRD], 109087274 [PTPRF], 109088990 [PTPRF], 109099855 [PTPRF], 109112947 [PTPRF], 109080143 [PTPRS]) binds ptprfb group.
* ptprfb group activates ppfia2 group (ppfia2, 109048951 [PPFIA], 109049677 [PPFIA], 109060845 [PPFIA], 109069714 [PPFIA], 109074146 [PPFIA], 109081825 [PPFIA], 109085648 [PPFIA], 109085658 [PPFIA], 122137123 [PPFIA]), the complex of caskin2b group (caskin2b, caskin2a, 109045430 [CASKIN], 109057422 [CASKIN], 109080990 [CASKIN], 109090360 [CASKIN], 109096812 [CASKIN], 109103391 [CASKIN], 122136503 [CASKIN]) + caska group (caska, 109055356 [CASK], 109077451 [CASK], 109077459 [CASK]) and trioa group (trioa, triob, 109050369 [TRIO], 109068738 [TRIO]).
* ppfia2 group activates erc1a group (erc1a, 109064504 [ERC1], 109075953 [ERC1], 109079587 [ERC1]), rims1b group (rims1b, 109048416 [RIMS1], 109095873 [RIMS1], 109113826 [RIMS1]), 109082046 [GIT1]/109088451 [GIT1] and 109051389 [GRIP] group (109051389 [GRIP], 109060020 [GRIP], 109064628 [GRIP], 109066706 [GRIP], 109094564 [GRIP], 109111430 [GRIP]).
* trioa group activates rhoaa group and 109053980 [RAC1] group.
* 109051137 [LRFN5] group (109051137 [LRFN5], 109067842 [LRFN5], 109108044 [LRFN5], 109108131 [LRFN5], 109108137 [LRFN5]) binds ptprfb group.
* 109080632 [LRRC4B]/109088578 [LRRC4B] binds ptprfb group.
* lrrc4ca group (lrrc4ca, 109046433 [LRRC4C], 109062752 [LRRC4C], 122134125 [LRRC4C]) binds 109087274 [PTPRF] group (ptprfb, 109087274 [PTPRF], 109088990 [PTPRF], 109099855 [PTPRF], 109112947 [PTPRF]).
* ncam1 group (ncam1, ncam2b, 109045661 [NCAM], 109046298 [NCAM], 109068543 [NCAM], 109069688 [NCAM], 109093779 [NCAM]) binds cntn2.
* l1camb group binds cntn2.
* 109056376 [APP] group (109056376 [APP], 109056413 [APP], 109065275 [APP], 109090599 [APP]) binds cntn2.
* ptprz1b/ptprz1a/109045659 [PTPRZ] binds cntn2.
* cntnap2b/cntnap2a/109062785 [CNTNAP2] activates cntn2.
* nphs1/109112085 [NPHS1] binds nphs1/109112085 [NPHS1] and 109085535 [KIRREL] group (109085535 [KIRREL], 109087959 [KIRREL], 109092655 [KIRREL], 109093676 [KIRREL], 109103394 [KIRREL]).
* 109085535 [KIRREL] group activates cd2ap/109112666 [CD2AP], tjp1b group, 109059537 [NCK1], the complex of pard3aa group + pard6ga group + prkci and caska group.
* 109059537 [NCK1] indirectly activates wasla group.
* wasla group indirectly activates arpc5la group (arpc5la, arpc5b, arpc4, arpc3, arpc1a, arpc1b, actr3b, actr3, actr2b, actr2a, arpc2, 109053042 [ARPC5], 109059395 [ARPC5], 109069819 [ARPC5], 109071628 [ARPC5], 109082282 [ARPC5], 109086009 [ARPC5], 109095345 [ARPC5], 109112762 [ARPC5], 109061643 [ARPC4], 109076113 [ARPC4], 109076148 [ARPC4], 109091481 [ARPC4], 109045176 [ARPC3], 109049864 [ARPC1A_B], 109049877 [ARPC1A_B], 109050656 [ARPC1A_B], 109050674 [ARPC1A_B], 109065986 [ACTR3], 109089286 [ACTR3], 109091132 [ACTR3], zgc:101810, 109070818 [ACTR2], 109074348 [ACTR2], 109105997 [ACTR2], 122137799 [ACTR2], 122138528 [ARPC2]).
* arpc5la group activates actb1 group.
* tjp1b group indirectly activates 109108296 [AIP3].
* 109108296 [AIP3] activates actb1 group.
* cd2ap/109112666 [CD2AP] indirectly activates 109047529 [NPHS2]/109076126 [NPHS2].
* 109047529 [NPHS2]/109076126 [NPHS2] activates trpc6a/trpc6b/109109570 [TRPC6] and actb1 group.
* nphs1/109112085 [NPHS1] activates cd2ap/109112666 [CD2AP], tjp1b group and the complex of pard3aa group + pard6ga group + prkci.
* 109085535 [KIRREL] group binds nphs1/109112085 [NPHS1] and 109085535 [KIRREL] group.
* 109070444 [NTRK3] group (109070444 [NTRK3], 109078561 [NTRK3], 109079954 [NTRK3], 109110590 [NTRK3]) binds ptprsa/109080143 [PTPRS].
* ptprsa/109080143 [PTPRS] activates ctnnb1 group by dephosphorylation.
* ctnnb1 group binds 109050309 [CDH1] group (109050309 [CDH1], 109050310 [CDH1], 109057642 [CDH1], 109063557 [CDH1], 109084527 [CDH1], 109104773 [CDH1], 109109406 [CDH1]).
* 109063664 [SLITRK5]/109054415 [SLITRK6]/109102001 [SLITRK6] binds ptprsa/109080143 [PTPRS].
* il1rapl1a group (il1rapl1a, il1rapl2, 109063897 [IL1RAPL], 109082689 [IL1RAPL], 109084617 [IL1RAPL], 109100661 [IL1RAPL], 109112414 [IL1RAPL]) binds 109056765 [PTPRD].
* 109056765 [PTPRD] activates mtss2 group (mtss2, mtss2b, 109057249 [MTSS1], 109076256 [MTSS1], 109091608 [MTSS1], 109109056 [MTSS1], 109109064 [MTSS1]).
* 109078443 [IL1RAP]/122147805 [IL1RAP] binds 109056765 [PTPRD].
* nlgn3a group (nlgn3a, 109045571 [NLGN], 109046563 [NLGN], 109047492 [NLGN], 109055093 [NLGN], 109058635 [NLGN], 109076668 [NLGN], 109078457 [NLGN], 109083458 [NLGN], 109083511 [NLGN], 109084589 [NLGN], 109085453 [NLGN], 109094698 [NLGN], 109097949 [NLGN], 109098264 [NLGN], 122146588 [NLGN]) binds 109056765 [PTPRD].
* rhoac group (rhoaa, rhoac, rhoab, 109054274 [RHOA], 109059285 [RHOA], 109063278 [RHOA], 109069765 [RHOA], 109073368 [RHOA], 109082310 [RHOA], 109090675 [RHOA], 109092196 [RHOA], 109095610 [RHOA], 109098426 [RHOA], 109053980 [RAC1], 109060494 [RAC1], 109078082 [RAC1], 109091836 [RAC1], 109105108 [RAC1]) indirectly activates ptk2aa/109092806 [PTK2]/109092941 [PTK2], 109109428 [BCAR1], pxna/109095202 [PXN] and mylka group (mylka, mylk, mylk2, 109044842 [MYLK], 109044845 [MYLK], 109049205 [MYLK], 109052990 [MYLK], 109059236 [MYLK], 109060264 [MYLK], 109092025 [MYLK], 109093406 [MYLK], 109103271 [MYLK], 109103275 [MYLK], 109111828 [MYLK]).
* rhoac group activates 109057223 [MSN]/109051864 [RDX]/109080004 [RDX] and actn4 group (actn4, 109092183 [ACTN1_4], 109100417 [ACTN1_4], 109104020 [ACTN1_4]).
* actn4 group binds actb1 group.
* 109057223 [MSN]/109051864 [RDX]/109080004 [RDX] binds actb1 group.
* prkcaa group (prkcaa, prkcbb, 109053860 [PRKCA], 109078077 [PRKCA], 109089728 [PRKCA], 109052512 [PRKCB], 109074589 [PRKCB], 109093640 [PRKCB], 109063617 [PRKCG], 109081065 [PRKCG]) indirectly activates mapk14a group (mapk14a, mapk12a, 109059303 [P38], 109065580 [P38], 109065588 [P38], 109066900 [P38], 109067201 [P38], 109079207 [P38], 109079208 [P38], 109080616 [P38], 109084657 [P38], 109091771 [P38], 109098337 [P38], 109105694 [P38], 109109058 [P38]), mapk10 group (mapk10, mapk8a, mapk9, 109078258 [JNK], 109084935 [JNK], 109096556 [JNK], 109099355 [JNK], 109101277 [JNK]) and mapk1 group (mapk1, 109057220 [ERK], 109057388 [ERK], 109079273 [ERK], 109084529 [ERK]).
* nectin3a group (nectin3a, nectin1a, nectin1b, nectin4b, nectin4a, 109045873 [NECTIN3], 109067130 [NECTIN3], 122141346 [NECTIN3], 109100141 [NECTIN1], 109103804 [NECTIN1], 109110339 [NECTIN1], 109060792 [NECTIN4], 109065194 [NECTIN4]) binds nectin1a group (nectin1a, nectin1b, 109100141 [NECTIN1], 109103804 [NECTIN1], 109110339 [NECTIN1]).
* nectin1a group activates 109050046 [AF6].
* 109050046 [AF6] activates lmo7a/109066022 [LMO7], 109047594 [SSX2IP] group (109047594 [SSX2IP], 109054893 [SSX2IP], 109067862 [SSX2IP], si:ch211-286b5.4, 109100001 [SSX2IP]), actn4 group, 109060833 [SORBS1]/109094255 [SORBS1], vclb/109091936 [VCL]/109100653 [VCL] and cdc42l2 group.
* 109047594 [SSX2IP] group activates actb1 group.
* lmo7a/109066022 [LMO7] activates actb1 group.
* actn4 group activates actb1 group.
* cdc42l2 group indirectly activates 109067713 [IQGAP1]/109096645 [IQGAP1].
* rap1b group indirectly activates 109067713 [IQGAP1]/109096645 [IQGAP1].
* 109060833 [SORBS1]/109094255 [SORBS1] activates actb1 group.
* vclb/109091936 [VCL]/109100653 [VCL] activates actb1 group.
* pvrl2l group (nectin3a, pvrl2l, 109045873 [NECTIN3], 109067130 [NECTIN3], 122141346 [NECTIN3], 109054052 [NECTIN2], 109070789 [NECTIN2], 109095072 [NECTIN2]) binds 109054052 [NECTIN2] group (pvrl2l, 109054052 [NECTIN2], 109070789 [NECTIN2], 109095072 [NECTIN2]).
* 109054052 [NECTIN2] group activates 109050046 [AF6].
* 109057190 [CD244] group (109057190 [CD244], 109062774 [CD244], 109074398 [CD244], 109074402 [CD244], 109074404 [CD244], 109089412 [CD244], 109107081 [CD244], 109111591 [CD244]) binds 109058069 [CD48] group (109058069 [CD48], 109058071 [CD48], 109096422 [CD48], 109102909 [CD48], 109111630 [CD48]).
* 109058069 [CD48] group activates 109056864 [SH2D1A]/109102407 [SH2D1A]/109103411 [SH2D1A], 109054487 [SH2D1B]/109077063 [SH2D1B]/si:ch73-264p11.1, ptpn6 group (ptpn6, ptpn11a, 109104852 [PTPN6], 109045050 [PTPN11], 109097251 [PTPN11]), inpp5d/109110360 [SHIP1] and 109046456 [CSK] group (109046456 [CSK], 109075433 [CSK], 109087321 [CSK], 109110399 [CSK]).
* 109056864 [SH2D1A]/109102407 [SH2D1A]/109103411 [SH2D1A] activates lck group (fyna, fynb, lck, 109050311 [FYN], 109107917 [FYN], 109060743 [LCK], 109107992 [LCK]).
* lck group activates prkcq/109083346 [PRKCQ] and inpp5d/109110360 [SHIP1] by phosphorylation.
* inpp5d/109110360 [SHIP1] indirectly activates dok1b group (dok1b, dok1a, 109045937 [DOK1], 109070083 [DOK1], 109046483 [DOK2], 109046704 [DOK2], 109081891 [DOK2], 109104553 [DOK2]).
* dok1b group indirectly activates rasa1a group (rasa1a, rasa1b, 109059668 [RASA1], 109081532 [RASA1]).
* 109054487 [SH2D1B]/109077063 [SH2D1B]/si:ch73-264p11.1 activates fynb group.
* fynb group activates plcg1 group by phosphorylation.
* plcg1 group indirectly activates Calcium cation.
* plcg1 group indirectly activates mapk1 group.
* cd226/109062007 [CD226]/109076498 [CD226] binds 109054052 [NECTIN2] group.
* nectin1b group (nectin3a, nectin1a, nectin1b, pvrl2l, nectin4b, nectin4a, 109045873 [NECTIN3], 109067130 [NECTIN3], 122141346 [NECTIN3], 109100141 [NECTIN1], 109103804 [NECTIN1], 109110339 [NECTIN1], 109054052 [NECTIN2], 109070789 [NECTIN2], 109095072 [NECTIN2], 109060792 [NECTIN4], 109065194 [NECTIN4]) binds 109045873 [NECTIN3] group (nectin3a, 109045873 [NECTIN3], 109067130 [NECTIN3], 122141346 [NECTIN3]).
* 109045873 [NECTIN3] group activates 109050046 [AF6].
* nectin4b group (nectin1a, nectin1b, nectin4b, nectin4a, 109100141 [NECTIN1], 109103804 [NECTIN1], 109110339 [NECTIN1], 109060792 [NECTIN4], 109065194 [NECTIN4]) binds nectin4a group (nectin4b, nectin4a, 109060792 [NECTIN4], 109065194 [NECTIN4]).
* nectin4a group activates 109050046 [AF6].
* cadm3 group (cadm3, nectin1a, nectin1b, 109099162 [CADM2], 109085531 [CADM3], 109100141 [NECTIN1], 109103804 [NECTIN1], 109110339 [NECTIN1]) binds cadm3/109085531 [CADM3].
* cadm3/109085531 [CADM3] activates caska group, mpp7b group (mpp7b, 109081416 [MPP3], 109097694 [MPP3], 109099146 [MPP3], 109100108 [MPP3], 109109548 [MPP3]) and epb41l2/epb41l3b.
* mpp7b group indirectly activates actb1 group.
* caska group indirectly activates actb1 group.
* epb41l2/epb41l3b indirectly activates actb1 group.
* 109060284 [CD2] group (109060284 [CD2], 109086938 [CD2], 109096888 [CD2], 109096893 [CD2], 109103846 [CD2], 109112425 [CD2], 122138417 [CD2]) binds 109058069 [CD48] group.
* 109070873 [LY9] binds 109070873 [LY9].
* 109070873 [LY9] activates 109056864 [SH2D1A]/109102407 [SH2D1A]/109103411 [SH2D1A], 109054487 [SH2D1B]/109077063 [SH2D1B]/si:ch73-264p11.1, ptpn6 group, inpp5d/109110360 [SHIP1] and 109046456 [CSK] group.
* 109058069 [CD48] group binds 109057190 [CD244] group.
* 109057190 [CD244] group activates 109056864 [SH2D1A]/109102407 [SH2D1A]/109103411 [SH2D1A], 109054487 [SH2D1B]/109077063 [SH2D1B]/si:ch73-264p11.1, ptpn6 group, inpp5d/109110360 [SHIP1] and 109046456 [CSK] group.
* 109046432 [CD84] group (109046432 [CD84], 109046833 [CD84], 109062191 [CD84], 109067426 [CD84], 109073217 [CD84], 109075747 [CD84], 109076523 [CD84], 109086596 [CD84], 109104878 [CD84], 109111602 [CD84], 122134982 [CD84], 122141451 [CD84]) binds 109046432 [CD84] group.
* 109046432 [CD84] group activates 109056864 [SH2D1A]/109102407 [SH2D1A]/109103411 [SH2D1A], 109054487 [SH2D1B]/109077063 [SH2D1B]/si:ch73-264p11.1, ptpn6 group, inpp5d/109110360 [SHIP1] and 109046456 [CSK] group.
* 109054052 [NECTIN2] group binds cd226/109062007 [CD226]/109076498 [CD226].
* cd226/109062007 [CD226]/109076498 [CD226] activates the complex of itgb2 group + fynb group and grb2b group (grb2b, sh3yl1, grb2a, 109049415 [GRB2], 109049422 [GRB2], 109094968 [GRB2], 109096902 [GRB2]).
* grb2b group indirectly activates pik3r3b group (pik3r3b, pik3r1, pik3r2, pik3cb, pik3cd, 109087913 [PIK3R1_2_3], 109090177 [PIK3R1_2_3], 109098472 [PIK3R1_2_3], 109099597 [PIK3R1_2_3], zgc:158659, 109050783 [PIK3CA_B_D], 109065668 [PIK3CA_B_D], 109075268 [PIK3CA_B_D], 109098872 [PIK3CA_B_D], 109103345 [PIK3CA_B_D]).
* pik3r3b group indirectly activates akt2 group.
* akt2 group inhibits 109048466 [FOXO1] group (109048466 [FOXO1], 109078089 [FOXO1], 109080296 [FOXO1], 109103872 [FOXO1]) by phosphorylation.
* grb2b group activates inpp5d/109110360 [SHIP1].
* inpp5d/109110360 [SHIP1] indirectly inhibits map2k1 group (map2k1, map2k2a, 109092233 [MAP2K1], 109046735 [MAP2K2], 109056402 [MAP2K2], 109100030 [MAP2K2]), pik3r3b group and traf6/109065463 [TRAF6].
* 109045133 [CD80] binds si:dkey-1h24.6/122145074 [CD28].
* si:dkey-1h24.6/122145074 [CD28] activates pik3r3b group and grb2b group.
* pik3r3b group indirectly activates 109050590 [PDPK1] group (109050590 [PDPK1], 109064211 [PDPK1], 109092440 [PDPK1], 109092449 [PDPK1]).
* 109050590 [PDPK1] group indirectly activates akt2 group.

[Genes]
* 109044842: LOW QUALITY PROTEIN: myosin light chain kinase family member 4-like [K00907; EC 2.7.11.18]
* 109044845: LOW QUALITY PROTEIN: myosin light chain kinase family member 4-like [K00907; EC 2.7.11.18]
* 109049205: myosin light chain kinase, smooth muscle-like [K00907; EC 2.7.11.18]
* 109052990: myosin light chain kinase, smooth muscle-like [K00907; EC 2.7.11.18]
* 109059236: myosin light chain kinase, smooth muscle-like [K00907; EC 2.7.11.18]
* 109060264: myosin light chain kinase, smooth muscle-like [K00907; EC 2.7.11.18]
* mylka (109086116): myosin light chain kinase, smooth muscle-like isoform X1 [K00907; EC 2.7.11.18]
* 109092025: myosin light chain kinase, smooth muscle-like [K00907; EC 2.7.11.18]
* mylk (109092334): myosin light chain kinase, smooth muscle [K00907; EC 2.7.11.18]
* 109093406: LOW QUALITY PROTEIN: myosin light chain kinase 3-like [K00907; EC 2.7.11.18]
* 109103271: myosin light chain kinase 2, skeletal/cardiac muscle-like [K00907; EC 2.7.11.18]
* 109103275: myosin light chain kinase 2, skeletal/cardiac muscle-like isoform X1 [K00907; EC 2.7.11.18]
* 109111828: myosin light chain kinase, smooth muscle-like [K00907; EC 2.7.11.18]
* mylk2 (109112004): myosin light chain kinase 2, skeletal/cardiac muscle-like [K00907; EC 2.7.11.18]
* zgc:158659 (109048493): phosphatidylinositol 4,5-bisphosphate 3-kinase catalytic subunit alpha isoform [K00922; EC 2.7.1.153]
* 109050783: LOW QUALITY PROTEIN: phosphatidylinositol 4,5-bisphosphate 3-kinase catalytic subunit alpha isoform-like [K00922; EC 2.7.1.153]
* 109065668: phosphatidylinositol 4,5-bisphosphate 3-kinase catalytic subunit delta isoform-like [K00922; EC 2.7.1.153]
* pik3cb (109065794): phosphatidylinositol 4,5-bisphosphate 3-kinase catalytic subunit beta isoform isoform X1 [K00922; EC 2.7.1.153]
* 109075268: phosphatidylinositol 4,5-bisphosphate 3-kinase catalytic subunit alpha isoform-like [K00922; EC 2.7.1.153]
* pik3cd (109085204): phosphatidylinositol 4,5-bisphosphate 3-kinase catalytic subunit delta isoform-like [K00922; EC 2.7.1.153]
* 109098872: LOW QUALITY PROTEIN: phosphatidylinositol 4,5-bisphosphate 3-kinase catalytic subunit alpha isoform-like [K00922; EC 2.7.1.153]
* 109103345: phosphatidylinositol 4,5-bisphosphate 3-kinase catalytic subunit beta isoform-like [K00922; EC 2.7.1.153]
* 109066470: 1-phosphatidylinositol 4,5-bisphosphate phosphodiesterase gamma-1-like isoform X1 [K01116; EC 3.1.4.11]
* plcg1 (109071886): 1-phosphatidylinositol 4,5-bisphosphate phosphodiesterase gamma-1-like [K01116; EC 3.1.4.11]
* plcg1 (109071906): LOW QUALITY PROTEIN: 1-phosphatidylinositol 4,5-bisphosphate phosphodiesterase gamma-1 [K01116; EC 3.1.4.11]
* 109046849: catenin beta 1 [K02105]
* 109052384: catenin beta 1 [K02105]
* ctnnb1 (109081477): catenin beta-1 isoform X1 [K02105]
* 109082426: catenin beta 1 [K02105]
* pik3r3b (109069037): phosphatidylinositol 3-kinase regulatory subunit gamma isoform X1 [K02649]
* pik3r1 (109076137): phosphatidylinositol 3-kinase regulatory subunit alpha-like [K02649]
* 109087913: LOW QUALITY PROTEIN: phosphatidylinositol 3-kinase regulatory subunit alpha-like [K02649]
* 109090177: phosphatidylinositol 3-kinase regulatory subunit alpha-like [K02649]
* 109098472: phosphatidylinositol 3-kinase regulatory subunit gamma [K02649]
* pik3r2 (109099098): LOW QUALITY PROTEIN: phosphatidylinositol 3-kinase regulatory subunit beta-like [K02649]
* 109099597: phosphatidylinositol 3-kinase regulatory subunit gamma-like [K02649]
* 109053860: protein kinase C alpha type-like isoform X1 [K02677; EC 2.7.11.13]
* prkcaa (109071938): protein kinase C, alpha, a [K02677; EC 2.7.11.13]
* 109078077: protein kinase C alpha type-like isoform X1 [K02677; EC 2.7.11.13]
* 109089728: protein kinase C alpha type [K02677; EC 2.7.11.13]
* gsk3ba (109054841): glycogen synthase kinase-3 beta isoform X1 [K03083; EC 2.7.11.26]
* 109096584: LOW QUALITY PROTEIN: glycogen synthase kinase-3 beta-like [K03083; EC 2.7.11.26]
* gsk3bb (109106343): glycogen synthase kinase 3 beta, genome duplicate b [K03083; EC 2.7.11.26]
* inpp5d (109091207): LOW QUALITY PROTEIN: phosphatidylinositol 3,4,5-trisphosphate 5-phosphatase 1 [K03084; EC 3.1.3.86]
* 109110360: LOW QUALITY PROTEIN: phosphatidylinositol 3,4,5-trisphosphate 5-phosphatase 1-like [K03084; EC 3.1.3.86]
* 109065463: LOW QUALITY PROTEIN: TNF receptor-associated factor 6-like [K03175; EC 2.3.2.27]
* traf6 (109093401): TNF receptor-associated factor 6 isoform X1 [K03175; EC 2.3.2.27]
* fga (109078635): fibrinogen alpha chain [K03903]
* fgb (109078427): fibrinogen beta chain [K03904]
* fgg (109053611): fibrinogen gamma chain [K03905]
* 109070279: partitioning defective protein 3 [K04237]
* pard3aa (109080928): LOW QUALITY PROTEIN: partitioning defective 3 homolog [K04237]
* 109083514: partitioning defective protein 3 [K04237]
* pard3ab (109106569): partitioning defective 3 homolog isoform X1 [K04237]
* 109059668: Ras GTPase-activating protein 1 [K04352]
* 109081532: Ras GTPase-activating protein 1 [K04352]
* rasa1a (109081536): ras GTPase-activating protein 1 isoform X1 [K04352]
* rasa1b (109097453): ras GTPase-activating protein 1 [K04352]
* 109078070: ras-related protein Rap-1A [K04353]
* 109094421: ras-related protein Rap-1A-like [K04353]
* 109095097: ras-related protein Rap-1b-like [K04353]
* 109103832: ras-related protein Rap-1A-like [K04353]
* fgfr1b (109055353): fibroblast growth factor receptor 1b isoform X1 [K04362; EC 2.7.10.1]
* 109057908: fibroblast growth factor receptor 1-A-like [K04362; EC 2.7.10.1]
* 109060897: fibroblast growth factor receptor 1-A-like [K04362; EC 2.7.10.1]
* fgfr1a (109097286): LOW QUALITY PROTEIN: fibroblast growth factor receptor 1-A-like [K04362; EC 2.7.10.1]
* 109108459: fibroblast growth factor receptor 1-A-like isoform X1 [K04362; EC 2.7.10.1]
* 109049415: growth factor receptor-bound protein 2-like [K04364]
* 109049422: growth factor receptor-bound protein 2-like [K04364]
* grb2b (109088127): growth factor receptor-bound protein 2-like [K04364]
* 109094968: growth factor receptor-bound protein 2-like [K04364]
* 109096902: growth factor receptor-bound protein 2 [K04364]
* sh3yl1 (109106994): uncharacterized protein sh3yl1 [K04364]
* grb2a (122144283): growth factor receptor-bound protein 2a [K04364]
* 109092233: dual specificity mitogen-activated protein kinase kinase 1 [K04368; EC 2.7.12.2]
* map2k1 (109092234): dual specificity mitogen-activated protein kinase kinase 1 [K04368; EC 2.7.12.2]
* map2k2a (109046734): dual specificity mitogen-activated protein kinase kinase 2 [K04369; EC 2.7.12.2]
* 109046735: dual specificity mitogen-activated protein kinase kinase 2-like [K04369; EC 2.7.12.2]
* 109056402: dual specificity mitogen-activated protein kinase kinase 2-like isoform X1 [K04369; EC 2.7.12.2]
* 109100030: dual specificity mitogen-activated protein kinase kinase 2-like [K04369; EC 2.7.12.2]
* 109057220: mitogen-activated protein kinase 1-like isoform X1 [K04371; EC 2.7.11.24]
* 109057388: mitogen-activated protein kinase 3-like [K04371; EC 2.7.11.24]
* 109079273: mitogen-activated protein kinase 1-like [K04371; EC 2.7.11.24]
* mapk1 (109082573): mitogen-activated protein kinase 1 [K04371; EC 2.7.11.24]
* 109084529: mitogen-activated protein kinase 1-like [K04371; EC 2.7.11.24]
* 109053980: ras-related C3 botulinum toxin substrate 1-like isoform X1 [K04392]
* 109060494: ras-related C3 botulinum toxin substrate 1-like [K04392]
* 109078082: ras-related C3 botulinum toxin substrate 1 [K04392]
* 109091836: ras-related C3 botulinum toxin substrate 1-like [K04392]
* 109105108: ras-related C3 botulinum toxin substrate 1-like [K04392]
* 109048662: cell division control protein 42 homolog isoform X1 [K04393]
* cdc42l2 (109049051): cell division control protein 42 homolog isoform X2 [K04393]
* 109051932: cell division control protein 42 homolog isoform X1 [K04393]
* cdc42 (109051935): cell division control protein 42 homolog isoform X1 [K04393]
* cdc42l (109104876): cell division cycle 42, like [K04393]
* 109104877: cell division control protein 42 homolog [K04393]
* 109105325: cell division control protein 42 homolog [K04393]
* 109098722: LOW QUALITY PROTEIN: serine/threonine-protein kinase PAK 1-like [K04409; EC 2.7.11.1]
* pak1 (109110512): LOW QUALITY PROTEIN: serine/threonine-protein kinase PAK 1 [K04409; EC 2.7.11.1]
* pak2b (109047666): serine/threonine-protein kinase PAK 2b [K04410; EC 2.7.11.1]
* 109105131: serine/threonine-protein kinase PAK 2-like [K04410; EC 2.7.11.1]
* 109078258: mitogen-activated protein kinase 9-like isoform X1 [K04440; EC 2.7.11.24]
* mapk10 (109079543): mitogen-activated protein kinase 10 isoform X1 [K04440; EC 2.7.11.24]
* 109084935: mitogen-activated protein kinase 8A isoform X1 [K04440; EC 2.7.11.24]
* mapk8a (109094263): mitogen-activated protein kinase 8B isoform X1 [K04440; EC 2.7.11.24]
* 109096556: mitogen-activated protein kinase 8-like isoform X1 [K04440; EC 2.7.11.24]
* 109099355: mitogen-activated protein kinase 8 isoform X1 [K04440; EC 2.7.11.24]
* 109101277: mitogen-activated protein kinase 10-like [K04440; EC 2.7.11.24]
* mapk9 (109110870): mitogen-activated protein kinase 9 isoform X1 [K04440; EC 2.7.11.24]
* 109059303: mitogen-activated protein kinase 14A-like [K04441; EC 2.7.11.24]
* 109065580: mitogen-activated protein kinase 12-like [K04441; EC 2.7.11.24]
* 109065588: mitogen-activated protein kinase 11-like isoform X1 [K04441; EC 2.7.11.24]
* 109066900: mitogen-activated protein kinase 14B isoform X1 [K04441; EC 2.7.11.24]
* 109067201: LOW QUALITY PROTEIN: mitogen-activated protein kinase 14A-like [K04441; EC 2.7.11.24]
* 109079207: mitogen-activated protein kinase 12-like isoform X1 [K04441; EC 2.7.11.24]
* 109079208: mitogen-activated protein kinase 11-like isoform X1 [K04441; EC 2.7.11.24]
* 109080616: LOW QUALITY PROTEIN: mitogen-activated protein kinase 13-like [K04441; EC 2.7.11.24]
* 109084657: mitogen-activated protein kinase 13-like [K04441; EC 2.7.11.24]
* 109091771: mitogen-activated protein kinase 14A-like [K04441; EC 2.7.11.24]
* mapk14a (109092454): LOW QUALITY PROTEIN: mitogen-activated protein kinase 14A [K04441; EC 2.7.11.24]
* 109098337: mitogen-activated protein kinase 14B-like [K04441; EC 2.7.11.24]
* 109105694: LOW QUALITY PROTEIN: mitogen-activated protein kinase 13-like [K04441; EC 2.7.11.24]
* 109109058: mitogen-activated protein kinase 12-like [K04441; EC 2.7.11.24]
* mapk12a (109109065): mitogen-activated protein kinase 12 [K04441; EC 2.7.11.24]
* 109058889: RAC-alpha serine/threonine-protein kinase-like [K04456; EC 2.7.11.1]
* 109059197: RAC-alpha serine/threonine-protein kinase [K04456; EC 2.7.11.1]
* 109064384: RAC-gamma serine/threonine-protein kinase-like [K04456; EC 2.7.11.1]
* 109066531: RAC-gamma serine/threonine-protein kinase-like [K04456; EC 2.7.11.1]
* 109073518: RAC-beta serine/threonine-protein kinase-like [K04456; EC 2.7.11.1]
* akt2 (109085548): RAC-beta serine/threonine-protein kinase [K04456; EC 2.7.11.1]
* 109087888: LOW QUALITY PROTEIN: RAC-beta serine/threonine-protein kinase-like [K04456; EC 2.7.11.1]
* akt3a (109099970): RAC-gamma serine/threonine-protein kinase isoform X1 [K04456; EC 2.7.11.1]
* 109100905: RAC-gamma serine/threonine-protein kinase-like [K04456; EC 2.7.11.1]
* akt2l (109104191): v-akt murine thymoma viral oncogene homolog 2, like [K04456; EC 2.7.11.1]
* 109106773: RAC-alpha serine/threonine-protein kinase-like [K04456; EC 2.7.11.1]
* 109107413: RAC-alpha serine/threonine-protein kinase-like [K04456; EC 2.7.11.1]
* rhoaa (109045976): rho-related GTP-binding protein RhoA-A [K04513]
* 109054274: transforming protein RhoA isoform X1 [K04513]
* 109059285: rho-related GTP-binding protein RhoA-A-like [K04513]
* 109063278: rho-related GTP-binding protein RhoA-C [K04513]
* rhoac (109063284): rho-related GTP-binding protein RhoA-C [K04513]
* rhoab (109068145): rho-related GTP-binding protein RhoA-B [K04513]
* 109069765: rho-related GTP-binding protein RhoA-D [K04513]
* 109073368: transforming protein RhoA-like [K04513]
* 109082310: rho-related GTP-binding protein RhoA-B-like [K04513]
* 109090675: rho-related GTP-binding protein RhoA-D-like [K04513]
* 109092196: rho-related GTP-binding protein RhoA-D-like [K04513]
* 109095610: rho-related GTP-binding protein RhoA-D-like [K04513]
* 109098426: GTP-binding protein rhoA-like [K04513]
* 109056376: amyloid beta A4 protein-like [K04520]
* 109056413: amyloid beta A4 protein-like [K04520]
* 109065275: LOW QUALITY PROTEIN: amyloid beta A4 protein-like [K04520]
* 109090599: amyloid beta A4 protein-like [K04520]
* 109078443: interleukin 1 receptor accessory protein [K04723]
* 122147805: interleukin 1 receptor accessory protein [K04723]
* 109061925: sodium channel protein type 8 subunit alpha-like isoform X1 [K04840]
* scn8aa (109088309): LOW QUALITY PROTEIN: sodium channel protein type 8 subunit alpha-like [K04840]
* 109100162: sodium channel protein type 8 subunit alpha-like isoform X1 [K04840]
* 109051203: shaker-related potassium channel tsha2-like [K04874]
* 109060934: potassium voltage-gated channel subfamily A member 1-like [K04874]
* kcna1b (109066589): potassium voltage-gated channel subfamily A member 1-like [K04874]
* 109087288: potassium voltage-gated channel subfamily A member 1 [K04874]
* 109113092: potassium voltage-gated channel subfamily A member 2-like [K04875]
* kcna4 (109094215): potassium voltage-gated channel Shaker-related subfamily A member 4 [K04877]
* 122137966: potassium voltage-gated channel Shaker-related subfamily A member 4 [K04877]
* 109066583: shaker-related potassium channel tsha2-like [K04879]
* 109066588: shaker-related potassium channel tsha2-like [K04879]
* 122142436: shaker-related potassium channel tsha2-like [K04879]
* 109099182: potassium voltage-gated channel subfamily KQT member 3-like [K04928]
* kcnq3 (109102177): LOW QUALITY PROTEIN: potassium voltage-gated channel subfamily KQT member 3-like [K04928]
* trpc6a (109067630): short transient receptor potential channel 6-like [K04969]
* trpc6b (109109123): LOW QUALITY PROTEIN: short transient receptor potential channel 6-like [K04969]
* 109109570: short transient receptor potential channel 6-like [K04969]
* 109058092: LOW QUALITY PROTEIN: vascular endothelial growth factor receptor 2-like [K05098; EC 2.7.10.1]
* kdr (109066966): vascular endothelial growth factor receptor 2-like [K05098; EC 2.7.10.1]
* 109070444: NT-3 growth factor receptor-like [K05101; EC 2.7.10.1]
* 109078561: NT-3 growth factor receptor-like [K05101; EC 2.7.10.1]
* 109079954: NT-3 growth factor receptor-like isoform X1 [K05101; EC 2.7.10.1]
